Mevalonate pathway

Organism: Triticum spelta subsp. spelta
Source: Plant Reactome R-TSP-1119615; GO: isoprenoid biosynthetic process (GO:0008299)

Inferred computationally, by protein orthology, from the curated rice pathway; names of forms and residue numbers follow that pathway's proteins.

Part of: Secondary metabolism

Steps, following the curated links (steps without a link are placed after those that make their inputs):

Reaction 1: Acetyl-CoA C-acetyltransferase
Equation: 2 Ac-CoA → ACA-CoA + CoA-SH
Location: cytosol
Enzyme or catalyst: acetyl-CoA C-acetyltransferase, acetyl-CoA C-acetyltransferase activity (EC 2.3.1.9)
Where:
  Ac-CoA = acetyl-CoA(4-)
  ACA-CoA = acetoacetyl-CoA(4-)
  CoA-SH = coenzyme A(4-)
  acetyl-CoA C-acetyltransferase = any of Homologues of acetyl-CoA acetyltransferase (LOC_OS09G07830.1), Homologues of acetyl-CoA acetyltransferase (LOC_OS01G02020.1)
  Homologues of acetyl-CoA acetyltransferase (LOC_OS09G07830.1) = any of TraesTSP2A01G040200, TraesTSP5B01G181400, TraesTSP5A01G180000, TraesTSP2D01G041600, TraesTSP2B01G052500, TraesTSP5D01G188900
  Homologues of acetyl-CoA acetyltransferase (LOC_OS01G02020.1) = any of TraesTSP3B01G008400, TraesTSP3A01G006300, TraesTSP3D01G005800
Next: step 2

Reaction 2: Hydroxymethylglutaryl-CoA synthase
Equation: ACA-CoA + Ac-CoA + H2O → bHMG-CoA + CoA-SH
Location: cytosol
Enzyme or catalyst: hydroxymethylglutaryl-CoA synthase, hydroxymethylglutaryl-CoA synthase activity (EC 2.3.3.10)
Where:
  bHMG-CoA = (3S)-3-hydroxy-3-methylglutaryl-CoA(5-)
  hydroxymethylglutaryl-CoA synthase = any of Homologues of hydroxymethylglutaryl-CoA synthase (LOC_OS08G43170.1), Homologues of hydroxymethylglutaryl-CoA synthase (LOC_OS03G02710.1)
  Homologues of hydroxymethylglutaryl-CoA synthase (LOC_OS08G43170.1) = any of TraesTSP7A01G291300, TraesTSP7B01G186900, TraesTSP7D01G297800
  Homologues of hydroxymethylglutaryl-CoA synthase (LOC_OS03G02710.1) = any of TraesTSP5A01G551400, TraesTSP4D01G369800, TraesTSP4B01G378200
Next: step 3

Reaction 3: Hydroxymethylglutaryl-CoA reductase (NADPH)
Equation: bHMG-CoA + 2 NADPH → CoA-SH + 2 NADP+ + (R)-mevalonate
Location: cytosol
Enzyme or catalyst: hydroxymethylglutaryl-CoA reductase, hydroxymethylglutaryl-CoA reductase (NADPH) activity (EC 1.1.1.34)
Where:
  (R)-mevalonate = mevalonic acid
  hydroxymethylglutaryl-CoA reductase = any of Homologues of 3-hydroxy-3-methylglutaryl-coenzyme A reductase (LOC_OS08G40180.1), Homologues of 3-hydroxy-3-methylglutaryl-coenzyme A reductase (LOC_OS02G48330.1), Homologues of 3-hydroxy-3-methylglutaryl-coenzyme A reductase (LOC_OS09G31970.1)
  Homologues of 3-hydroxy-3-methylglutaryl-coenzyme A reductase (LOC_OS08G40180.1) = any of TraesTSP7D01G276100, TraesTSP7B01G161700, TraesTSP7A01G269400
  Homologues of 3-hydroxy-3-methylglutaryl-coenzyme A reductase (LOC_OS02G48330.1) = any of TraesTSP6A01G259200, TraesTSP6D01G273400, TraesTSP6B01G328700
  Homologues of 3-hydroxy-3-methylglutaryl-coenzyme A reductase (LOC_OS09G31970.1) = any of TraesTSP5D01G298900, TraesTSP5A01G283000, TraesTSP5B01G294300
Next: step 4

Reaction 4: mevalonate kinase
Equation: (R)-mevalonate + ATP → MVA5P + ADP
Location: cytosol
Enzyme or catalyst: Homologues of phosphomevalonate kinase (LOC_OS10G18220.1), mevalonate kinase activity (EC 2.7.1.36)
Where:
  MVA5P = (R)-5-phosphonatomevalonate(3-)
  Homologues of phosphomevalonate kinase (LOC_OS10G18220.1) = any of TraesTSP2B01G646800, TraesTSP2D01G627400, TraesTSP2A01G608700

Reaction 5: diphosphomevalonate decarboxylase
Equation: MVA5PP + ATP → Pi + CO2 + ADP + IPPP
Location: cytosol
Enzyme or catalyst: diphosphomevalonate decarboxylase, diphosphomevalonate decarboxylase activity (EC 4.1.1.33)
Where:
  MVA5PP = (R)-5-diphosphonatomevalonate(4-)
  IPPP = isopentenyl diphosphate(3-)
  diphosphomevalonate decarboxylase = any of Homologues of GHMP kinases ATP-binding protein (LOC_OS02G01920.1), Homologues of diphosphomevalonate decarboxylase (LOC_OS02G01760.1)
  Homologues of GHMP kinases ATP-binding protein (LOC_OS02G01920.1) = any of TraesTSP3D01G573500, TraesTSP3A01G560100, TraesTSP5D01G490100, TraesTSP7A01G166900, TraesTSP7A01G167000, TraesTSP3B01G638500, TraesTSP4B01G373400, TraesTSP5A01G465900, TraesTSP5B01G491000, TraesTSP2B01G070000
  Homologues of diphosphomevalonate decarboxylase (LOC_OS02G01760.1) = any of TraesTSP3D01G573500, TraesTSP5D01G490100, TraesTSP3A01G560100, TraesTSP3B01G638500, TraesTSP5B01G491000, TraesTSP5A01G465900
Leads on, in another pathway, to: Isopentenyl-diphosphate delta-isomerase (in Methylerythritol phosphate pathway)

Reaction 6: isopentenyl-diphosphate delta-isomerase
Equation: IPPP → DMAPP
Location: plastid stroma
Enzyme or catalyst: isopentenyl-diphosphate delta-isomerase, isopentenyl-diphosphate delta-isomerase activity (EC 5.3.3.2)
Where:
  DMAPP = prenyl diphosphate
  isopentenyl-diphosphate delta-isomerase = any of Homologues of hydrolase (LOC_OS07G36190.1), Homologues of hydrolase (LOC_OS05G34180.1)
  Homologues of hydrolase (LOC_OS07G36190.1) = any of TraesTSP2D01G246700, TraesTSP2A01G233100
  Homologues of hydrolase (LOC_OS05G34180.1) = any of TraesTSP1B01G286300, TraesTSP1D01G284600, TraesTSP1A01G284000
Follows, from another pathway: 1-hydroxy-2-methyl-2-(E)-butenyl 4-diphosphate+NAD(P)H+H+->delta3-isopentenyl-PP+NAD(P)++H2O (in Methylerythritol phosphate pathway)

Genes (42): TraesTSP1A01G284000, TraesTSP1B01G286300, TraesTSP1D01G284600, TraesTSP2A01G040200, TraesTSP2A01G233100, TraesTSP2A01G608700, TraesTSP2B01G052500, TraesTSP2B01G070000, TraesTSP2B01G646800, TraesTSP2D01G041600, TraesTSP2D01G246700, TraesTSP2D01G627400, TraesTSP3A01G006300, TraesTSP3A01G560100, TraesTSP3B01G008400, TraesTSP3B01G638500, TraesTSP3D01G005800, TraesTSP3D01G573500, TraesTSP4B01G373400, TraesTSP4B01G378200, TraesTSP4D01G369800, TraesTSP5A01G180000, TraesTSP5A01G283000, TraesTSP5A01G465900, TraesTSP5A01G551400, TraesTSP5B01G181400, TraesTSP5B01G294300, TraesTSP5B01G491000, TraesTSP5D01G188900, TraesTSP5D01G298900, TraesTSP5D01G490100, TraesTSP6A01G259200, TraesTSP6B01G328700, TraesTSP6D01G273400, TraesTSP7A01G166900, TraesTSP7A01G167000, TraesTSP7A01G269400, TraesTSP7A01G291300, TraesTSP7B01G161700, TraesTSP7B01G186900, TraesTSP7D01G276100, TraesTSP7D01G297800